Pathway: Pyruvate metabolism - Baumannia cicadellinicola Hc (Homalodisca coagulata)
KEGG pathway bci00620
Organism: Baumannia cicadellinicola Hc (Homalodisca coagulata) (Prokaryotes > Bacteria > other Gammaproteobacteria > Palibaumannia)
Derived from the reference map by orthology, which does not show that the pathway is active here.
Class: Metabolism > Carbohydrate metabolism

[Pyruvate oxidation, pyruvate => acetyl-CoA (module M00307, complete in this genome)]
(1) Pyruvate + Thiamin diphosphate => 2-(alpha-Hydroxyethyl)thiamine diphosphate. Pyruvate + Thiamin diphosphate <=> 2-(alpha-Hydroxyethyl)thiamine diphosphate + CO2 (R00014, EC 1.2.4.1). Catalysed by pyruvate dehydrogenase E1 component: aceE (BCI_0512).
(2) 2-(alpha-Hydroxyethyl)thiamine diphosphate + Enzyme N6-(lipoyl)lysine <=> [Dihydrolipoyllysine-residue acetyltransferase] S-acetyldihydrolipoyllysine + Thiamin diphosphate (R03270, EC 1.2.4.1). Catalysed by pyruvate dehydrogenase E1 component: aceE.
(3) [Dihydrolipoyllysine-residue acetyltransferase] S-acetyldihydrolipoyllysine <=> Acetyl-CoA + Enzyme N6-(dihydrolipoyl)lysine. Acetyl-CoA + Enzyme N6-(dihydrolipoyl)lysine <=> CoA + [Dihydrolipoyllysine-residue acetyltransferase] S-acetyldihydrolipoyllysine (R02569, EC 2.3.1.12). Catalysed by pyruvate dehydrogenase E2 component (dihydrolipoyllysine-residue acetyltransferase): aceF (BCI_0511).
* Alternative to steps 1-3: Pyruvate => Acetyl-CoA. Pyruvate + CoA + NAD+ <=> Acetyl-CoA + CO2 + NADH + H+ (R00209, EC 1.2.1.104). Catalysed by pyruvate dehydrogenase E1 component: aceE; dihydrolipoyl dehydrogenase: lpdA (BCI_0510); pyruvate dehydrogenase E2 component (dihydrolipoyllysine-residue acetyltransferase): aceF. Alternatively: 2 Reduced ferredoxin + Acetyl-CoA + CO2 + 2 H+ <=> 2 Oxidized ferredoxin + Pyruvate + CoA (R01196, EC 1.2.7.1). Catalysed by pyruvate-ferredoxin/flavodoxin oxidoreductase: BCI_0419. Alternatively: Pyruvate + CoA + Oxidized flavodoxin <=> Acetyl-CoA + CO2 + Reduced flavodoxin (R10866, EC 1.2.8.1). Catalysed by pyruvate-ferredoxin/flavodoxin oxidoreductase: BCI_0419.
(4) Enzyme N6-(dihydrolipoyl)lysine <=> Enzyme N6-(lipoyl)lysine. Enzyme N6-(dihydrolipoyl)lysine + NAD+ <=> Enzyme N6-(lipoyl)lysine + NADH + H+ (R07618, EC 1.8.1.4). Catalysed by dihydrolipoyl dehydrogenase: lpdA.

[Phosphate acetyltransferase-acetate kinase pathway, acetyl-CoA => acetate (module M00579, complete in this genome)]
(1) Acetyl-CoA <=> Acetyl phosphate. Acetyl-CoA + Orthophosphate <=> CoA + Acetyl phosphate (R00230, EC 2.3.1.8). Catalysed by phosphate acetyltransferase: pta (BCI_0383).
(2) Acetyl phosphate <=> Acetate. ATP + Acetate <=> ADP + Acetyl phosphate (R00315, EC 2.7.2.1). Catalysed by acetate kinase: ackA (BCI_0382).

[Further reactions]
* Phosphoenolpyruvate => Pyruvate. ATP + Pyruvate <=> ADP + Phosphoenolpyruvate (R00200, EC 2.7.1.40). Catalysed by pyruvate kinase: pykA (BCI_0310).
* Acetyl-CoA => Malonyl-CoA. ATP + Acetyl-CoA + HCO3- <=> ADP + Orthophosphate + Malonyl-CoA (R00742, EC 6.4.1.2). Catalysed by acetyl-CoA carboxylase, biotin carboxylase subunit: accC (BCI_0052); acetyl-CoA carboxylase carboxyl transferase subunit alpha: accA (BCI_0539); acetyl-CoA carboxylase carboxyl transferase subunit beta: accD (BCI_0365); acetyl-CoA carboxylase biotin carboxyl carrier protein: accB (BCI_0051).
* Oxaloacetate <=> Phosphoenolpyruvate. ATP + Oxaloacetate <=> ADP + Phosphoenolpyruvate + CO2 (R00341, EC 4.1.1.49). Catalysed by phosphoenolpyruvate carboxykinase (ATP): pckA (BCI_0013).
* Phosphoenolpyruvate => Pyruvate. Nucleoside triphosphate + Pyruvate <=> NDP + Phosphoenolpyruvate (R02320, EC 2.7.1.40). Catalysed by pyruvate kinase: pykA.
* (S)-Malate <=> Fumarate. (S)-Malate <=> Fumarate + H2O (R01082, EC 4.2.1.2). Catalysed by fumarate hydratase, class II: fumC (BCI_0420).
* (S)-Malate <=> Oxaloacetate. (S)-Malate + FAD <=> Oxaloacetate + FADH2 (R01257, EC 1.1.5.4). Catalysed by malate dehydrogenase (quinone): mqo (BCI_0001).
* (R)-S-Lactoylglutathione => (R)-Lactate. (R)-S-Lactoylglutathione + H2O <=> Glutathione + (R)-Lactate (R01736, EC 3.1.2.6). Catalysed by hydroxyacylglutathione hydrolase: gloB (BCI_0475), BCI_0406.

[Compounds on the reference map, across all species]
Pyruvate; Acetyl-CoA; Acetate; Oxaloacetate; Succinate; Formate; Thiamin diphosphate; Phosphoenolpyruvate; Malonyl-CoA; Acetaldehyde; Fumarate; (S)-Malate; (S)-Lactate; Acetyl phosphate; (R)-Lactate; Acetoacetyl-CoA; (S)-Lactaldehyde; Ethanol; Methylglyoxal; (R)-Lactaldehyde; (R)-2-Hydroxybutane-1,2,4-tricarboxylate; (R)-2-Ethylmalate; alpha-Isopropylmalate; Acetylenedicarboxylate; (R)-S-Lactoylglutathione; 2-Hydroxyethylenedicarboxylate; 2-(alpha-Hydroxyethyl)thiamine diphosphate; Acetyl adenylate; 2-Propylmalate; Enzyme N6-(lipoyl)lysine; Enzyme N6-(dihydrolipoyl)lysine; [Dihydrolipoyllysine-residue acetyltransferase] S-acetyldihydrolipoyllysine

[Modules complete in this genome]
* Phosphate acetyltransferase-acetate kinase pathway, acetyl-CoA => acetate (M00579)
* Pyruvate oxidation, pyruvate => acetyl-CoA (M00307)

[Related pathways]
* Glycolysis / Gluconeogenesis; Citrate cycle (TCA cycle); Fatty acid biosynthesis; Alanine, aspartate and glutamate metabolism; Glycine, serine and threonine metabolism; Lysine biosynthesis; Glyoxylate and dicarboxylate metabolism; Propanoate metabolism; Nicotinate and nicotinamide metabolism
